Organism: Geodermatophilus ruber. Proteins placed by automatic annotation (unreviewed entries).

Member: phosphoenolpyruvate carboxykinase (GTP) (EC 4.1.1.32). Genes: pckG (SAMN04488085_101439, A0A1I3Z9X2), pckG (SAMN04488085_103136, A0A1I4BNX0)
  oxaloacetate + GTP = phosphoenolpyruvate + GDP + CO2 [RHEA:10388]
Member: fructose-bisphosphatase (EC 3.1.3.11). Genes: SAMN04488085_103326 (A0A1I4C5S1), SAMN04488085_10895 (A0A1I4G3F9)
  beta-D-fructose 1,6-bisphosphate + H2O = beta-D-fructose 6-phosphate + phosphate [RHEA:11064]
Member: pyruvate, water dikinase (EC 2.7.9.2). Genes: SAMN04488085_105209 (A0A1I4E4U2)
  pyruvate + ATP + H2O = phosphoenolpyruvate + AMP + phosphate + 2 H(+) [RHEA:11364]
Member: glucose-6-phosphate isomerase (EC 5.3.1.9). Genes: pgi (SAMN04488085_10710, A0A1I4F6V3)
  alpha-D-glucose 6-phosphate = beta-D-fructose 6-phosphate [RHEA:11816]
Member: triose-phosphate isomerase (EC 5.3.1.1). Genes: tpiA (SAMN04488085_106126, A0A1I4ER08)
  D-glyceraldehyde 3-phosphate = dihydroxyacetone phosphate [RHEA:18585]
Member: pyruvate carboxylase (EC 6.4.1.1). Genes: SAMN04488085_102193 (A0A1I4AEC1)
  hydrogencarbonate + pyruvate + ATP = oxaloacetate + ADP + phosphate + H(+) [RHEA:20844]

Pathway: gluconeogenesis (carbohydrate biosynthesis) in Geodermatophilus ruber.
